Organism: Capsicum annuum
Source: MapMan bin assignment (PLAZA 5.0)

Genes assigned to this bin (1):
- CAN.G1243.9

MapMan bin: Protein translocation > nucleus > nucleocytoplasmic transport > nuclear pore complex (NPC) > outer ring > scaffold nucleoporin (NUP107)
Identifier: 23.5.1.1.1.2
Parent bin: Protein translocation > nucleus > nucleocytoplasmic transport > nuclear pore complex (NPC) > outer ring
